# Arginine biosynthesis - Rickettsiales endosymbiont of Stachyamoeba lipophora
KEGG pathway ren00220
Organism: Rickettsiales endosymbiont of Stachyamoeba lipophora (Prokaryotes > Bacteria > Alphaproteobacteria > unclassified Rickettsiales)
The steps and any description are KEGG's general ones. This genome's genes are matched to them by orthology.
Class: Metabolism > Amino acid metabolism

Reactions:
N-Acetyl-L-glutamate => N-Acetyl-L-glutamate 5-phosphate. ATP + N-Acetyl-L-glutamate <=> ADP + N-Acetyl-L-glutamate 5-phosphate (R02649, EC 2.7.2.8). Catalysed by acetylglutamate kinase: EF513_04120.
Ammonia => L-Glutamine. ATP + L-Glutamate + Ammonia <=> ADP + Orthophosphate + L-Glutamine (R00253, EC 6.3.1.2). Catalysed by glutamine synthetase: glnA (EF513_01780), EF513_02975.
L-Glutamine => Carbamoyl phosphate. 2 ATP + L-Glutamine + HCO3- + H2O <=> 2 ADP + Orthophosphate + L-Glutamate + Carbamoyl phosphate (R00575, EC 6.3.5.5). Catalysed by carbamoyl-phosphate synthase large subunit: EF513_07070; carbamoyl-phosphate synthase small subunit: EF513_07075.
L-Glutamate <=> Ammonia. L-Glutamate + NAD+ + H2O <=> 2-Oxoglutarate + Ammonia + NADH + H+ (R00243, EC 1.4.1.2). Catalysed by glutamate dehydrogenase: EF513_02470.
L-Glutamine => Ammonia. L-Glutamine + H2O <=> L-Glutamate + Ammonia (R00256, EC 6.3.5.5). Catalysed by carbamoyl-phosphate synthase large subunit: EF513_07070; carbamoyl-phosphate synthase small subunit: EF513_07075.
2-Oxoglutarate => L-Glutamate. L-Aspartate + 2-Oxoglutarate <=> Oxaloacetate + L-Glutamate (R00355, EC 2.6.1.1). Catalysed by aspartate aminotransferase: EF513_06640.
